Cell cycle > interphase > DNA replication > elongation > DNA-tracking platform > PCNA sliding clamp loader complex > RFC4 component
Ostreococcus lucimarinus, MapMan bin assignment (Mercator4 X4, Ensembl Plants 39)

Identifier: 13.2.2.3.4.2.4
Parent bin: Cell cycle > interphase > DNA replication > elongation > DNA-tracking platform > PCNA sliding clamp loader complex

Genes assigned to this bin (1):
- OSTLU_35082 (predicted protein)
